Aromatic Compound degradation in Cupriavidus necator N 1
Subsystem of EMBL GEMs Cupriavidus necator N 1, a genome-scale metabolic model of Cupriavidus necator N 1. It holds 14 reactions and 12 genes.
The model file names no subsystems; reactions are grouped by the subsystem or pathway that their identifiers have in BiGG, VMH, KEGG or MetaCyc, so a group may be only a fragment of its pathway.

1. Benzyl alcohol dehydrogenase (BZALDH), EC 1.1.1.90
   NAD+ + Benzyl alcohol <-> H+ + NADH + Benzaldehyde  (cytosol)
   Genes: WP_013959321.1

2. Benzaldehyde dehydrogenase (BZDH), EC 1.2.1.29
   H2O + NAD+ + Benzaldehyde -> 2 H+ + NADH + Benzoate  (cytosol)
   Genes: WP_013953549.1

3. Benzoate CoA ligase (BCOALIG), EC 6.2.1.25
   ATP + CoA + 4 H+ + Benzoate -> AMP + Diphosphate + Benzoyl-CoA  (cytosol)
   Genes: WP_013956426.1

4. Benzoylsuccinyl-CoA thiolase (BSCT)
   CoA + 4 H+ + O-Succinylbenzoyl-CoA <-> Succinyl-CoA + Benzoyl-CoA  (cytosol)

5. Succinyl:benzoate CoA transferase (SUCBZT1)
   4 H+ + Succinyl-CoA + Benzoate <-> Succinate + Benzoyl-CoA  (cytosol)
   Genes: WP_013952985.1

6. Benzylsuccinate CoA-transferase (BZSCT), EC 2.8.3.15
   Succinyl-CoA + Benzylsuccinate <-> Succinate + Benzylsuccinyl-CoA  (cytosol)
   Genes: WP_013952611.1 and WP_013953590.1

7. Succinyl:4-hydroxybenzoate CoA transferase (SUCBZT2)
   4-Hydroxybenzoate + Succinyl-CoA <-> Succinate + 4 hydroxybenoyl CoA  (cytosol)
   Genes: WP_013952985.1

8. 4-hydroxybenzoylCoA reducatse (4HBZR)
   6 H+ + 4 hydroxybenoyl CoA + Ferredoxin (reduced form 4:2) -> H2O + Benzoyl-CoA + Ferredoxin (oxidized form 4:2)  (cytosol)
   Genes: WP_010811673.1 and WP_013952380.1 and WP_041228811.1

9. Benzylsuccinyl-CoA dehydrogenase (BZSCD)
   FADH2 + E-Phenylitaconyl-CoA -> FAD + Benzylsuccinyl-CoA  (cytosol)
   Genes: WP_013952559.1

10. Benzylsuccinate synthase (BZSS), EC 4.1.99.11
   Fumarate + Toluene <-> Benzylsuccinate  (cytosol)

11. Phenylitaconyl-CoA hydratase (PICH), EC 4.2.1.-
   H2O + E-Phenylitaconyl-CoA <-> (Hydroxymethylphenyl)succinyl-CoA  (cytosol)
   Genes: WP_013954223.1

12. 2-[hydroxy(phenyl)methyl]-succinyl-CoA dehydrogenase (HMPSCD)
   NAD+ + (Hydroxymethylphenyl)succinyl-CoA <-> H+ + NADH + O-Succinylbenzoyl-CoA  (cytosol)

13. VNDH 2 (VNDH_2), EC 1.2.1.64
   H2O + NAD+ + 4-Hydroxybenzaldehyde -> 4-Hydroxybenzoate + 2 H+ + NADH  (cytosol)
   Genes: WP_013953549.1 or WP_013956074.1

14. 4-hydroxybenzoate--coenzyme A ligase (BCOALIG2), EC 6.2.1.27
   4-Hydroxybenzoate + ATP + CoA -> AMP + Diphosphate + 4 hydroxybenoyl CoA  (cytosol)
   Genes: WP_013956426.1